# Starch and sucrose metabolism - Shewanella khirikhana
KEGG pathway skh00500
Organism: Shewanella khirikhana (Prokaryotes > Bacteria > other Gammaproteobacteria > Shewanella)
Derived from the reference map by orthology, which does not show that the pathway is active here.
Class: Metabolism > Carbohydrate metabolism

## Glycogen biosynthesis, glucose-1P => glycogen/starch (module M00854, complete in this genome)
(1) D-Glucose 1-phosphate => UDP-glucose. UTP + D-Glucose 1-phosphate <=> Diphosphate + UDP-glucose (R00289, EC 2.7.7.9). Catalysed by UTP--glucose-1-phosphate uridylyltransferase: galU (STH12_01973).
(2) UDP-glucose => Amylose. Reaction R00292. No gene is listed for this step.
(3) From the substrate of step 1: D-Glucose 1-phosphate => ADP-glucose. ATP + D-Glucose 1-phosphate <=> Diphosphate + ADP-glucose (R00948, EC 2.7.7.27). Catalysed by glucose-1-phosphate adenylyltransferase: glgC (STH12_02230).
(4) ADP-glucose => Amylose. ADP-glucose + Amylose <=> ADP + Amylose (R02421, EC 2.4.1.21). Catalysed by starch synthase: glgA (STH12_02229).
(5) Amylose <=> Starch (R02110, EC 2.4.1.18). Catalysed by 1,4-alpha-glucan branching enzyme: glgB (STH12_02233).

## Glycogen degradation, glycogen => glucose-6P (module M00855, partly present)
(1) Starch => D-Glucose 1-phosphate. Starch + Orthophosphate <=> Amylose + D-Glucose 1-phosphate (R02111, EC 2.4.1.1). Catalysed by glycogen phosphorylase: malP (STH12_02231); 4-alpha-glucanotransferase: STH12_02235.
(2) D-Glucose 1-phosphate <=> D-Glucose 6-phosphate (R08639, EC 5.4.2.2). Catalysed by phosphoglucomutase: pgm (STH12_01383).

## Further reactions
Starch => Maltodextrin. Starch + n H2O <=> (n+1) Maltodextrin (R11261, EC 3.2.1.68). Catalysed by isoamylase: glgX (STH12_02232).
D-Glucose 1-phosphate => CDP-glucose. CTP + D-Glucose 1-phosphate <=> Diphosphate + CDP-glucose (R00956, EC 2.7.7.33). Catalysed by glucose-1-phosphate cytidylyltransferase: rfbF (STH12_02112).
D-Glucose => D-Glucose 6-phosphate. ATP + D-Glucose <=> ADP + D-Glucose 6-phosphate (R00299, EC 2.7.1.2). Catalysed by glucokinase: nagK_2 (STH12_03668).
D-Glucose 6-phosphate <=> D-Fructose 6-phosphate (R00771, EC 5.3.1.9). Catalysed by glucose-6-phosphate isomerase: pgi (STH12_00440).
alpha,alpha-Trehalose => alpha,alpha'-Trehalose 6-phosphate. alpha,alpha-Trehalose + Protein N(pi)-phospho-L-histidine <=> alpha,alpha'-Trehalose 6-phosphate + Protein histidine (R02780, EC 2.7.1.201). Catalysed by sugar PTS system EIIA component: crr (STH12_01324).
Cellobiose => D-Glucose. Cellobiose + H2O <=> 2 D-Glucose (R00306, EC 3.2.1.21). Catalysed by beta-glucosidase: bglX (STH12_00976); beta-glucosidase: bglA_2 (STH12_00974).
Cellodextrin => Cellobiose + D-Glucose. Cellodextrin + (n-2) H2O <=> (n-2) D-Glucose + Cellobiose (R02887, EC 3.2.1.21). Catalysed by beta-glucosidase: bglX; beta-glucosidase: bglA_2.
Starch => D-Glucose. Starch + H2O <=> D-Glucose + Starch (R01790, EC 3.2.1.3). Catalysed by glucoamylase: cga (STH12_01331).
Maltose => D-Glucose. Maltose + H2O <=> 2 D-Glucose (R00028, EC 3.2.1.20). Catalysed by alpha-glucosidase: STH12_00659, malL (STH12_01338), STH12_02784, yicI (STH12_03830).
Maltose => Maltose 6'-phosphate. Protein N(pi)-phospho-L-histidine + Maltose <=> Protein histidine + Maltose 6'-phosphate (R04111, EC 2.7.1.208). Catalysed by sugar PTS system EIIA component: crr.
Maltose => D-Glucose + Amylose. Amylose + n D-Glucose <=> n Maltose (R05196, EC 2.4.1.25). Catalysed by 4-alpha-glucanotransferase: STH12_02235.
Dextrin => D-Glucose. Dextrin + H2O <=> D-Glucose + Dextrin (R01791, EC 3.2.1.3). Catalysed by glucoamylase: cga.
Sucrose => D-Glucose + D-Fructose. Sucrose + H2O <=> D-Fructose + D-Glucose (R00801, EC 3.2.1.20). Catalysed by alpha-glucosidase: STH12_00659, malL, STH12_02784, yicI.
D-Fructose => D-Fructose 6-phosphate. ATP + D-Fructose <=> ADP + D-Fructose 6-phosphate (R00760, EC 2.7.1.4). Catalysed by fructokinase: kdgK (STH12_00092), mak_1 (STH12_00977), mak_2 (STH12_01981).
beta-D-Glucoside => D-Glucose. beta-D-Glucoside + H2O <=> D-Glucose + ROH (R03527, EC 3.2.1.21). Catalysed by beta-glucosidase: bglX; beta-glucosidase: bglA_2.

## Modules complete in this genome
Glycogen biosynthesis, glucose-1P => glycogen/starch (M00854)
